A KEGG organism pathway
Organism: Canis lupus familiaris (dog) (Eukaryotes > Animals > Mammals > Carnivora)
The steps and any description are KEGG's general ones. This genome's genes are matched to them by orthology.

## Reaction sequence 1
Step 1: 1-Phosphatidyl-D-myo-inositol => 1-Phosphatidyl-1D-myo-inositol 4-phosphate. ATP + 1-Phosphatidyl-D-myo-inositol <=> ADP + 1-Phosphatidyl-1D-myo-inositol 4-phosphate (R03361, EC 2.7.1.67). Catalysed by phosphatidylinositol 4-kinase A: PI4KA (486443); phosphatidylinositol 4-kinase type 2: PI4K2B (100682913), PI4K2A (486824); phosphatidylinositol 4-kinase B: PI4KB (483196).
Step 2: 1-Phosphatidyl-1D-myo-inositol 4-phosphate => 1-Phosphatidyl-D-myo-inositol 4,5-bisphosphate. ATP + 1-Phosphatidyl-1D-myo-inositol 4-phosphate <=> ADP + 1-Phosphatidyl-D-myo-inositol 4,5-bisphosphate (R03469, EC 2.7.1.68). Catalysed by 1-phosphatidylinositol-4-phosphate 5-kinase: PIP5K1A (475846), PIP5K1B (476331), PIP5K1C (485054); phosphatidylinositol-4-phosphate 5-kinase-like protein 1: PIP5KL1 (609122).
Step 3: 1-Phosphatidyl-D-myo-inositol 4,5-bisphosphate => D-myo-Inositol 1,4,5-trisphosphate. 1-Phosphatidyl-D-myo-inositol 4,5-bisphosphate + H2O <=> D-myo-Inositol 1,4,5-trisphosphate + 1,2-Diacyl-sn-glycerol (R03435, EC 3.1.4.11). Catalysed by phosphatidylinositol phospholipase C, gamma-1: PLCG1 (485874); phosphatidylinositol phospholipase C, delta: PLCD4 (478910), PLCD1 (485586), PLCD3 (490929); phosphatidylinositol phospholipase C, beta: PLCB2 (100856190), PLCB3 (476034), PLCB4 (477160), PLCB1 (485773); phosphatidylinositol phospholipase C, gamma-2: PLCG2 (489692); phosphatidylinositol phospholipase C, epsilon: PLCE1 (486808); phosphatidylinositol phospholipase C, zeta: PLCZ1 (486657); phosphatidylinositol phospholipase C, eta: PLCH1 (100684810), PLCH2 (489613).
Step 4: D-myo-Inositol 1,4,5-trisphosphate => 1D-myo-Inositol 1,3,4,5-tetrakisphosphate. ATP + D-myo-Inositol 1,4,5-trisphosphate <=> ADP + 1D-myo-Inositol 1,3,4,5-tetrakisphosphate (R03433, EC 2.7.1.127). Catalysed by 1D-myo-inositol-triphosphate 3-kinase: ITPKA (487507), ITPKB (490383), ITPKC (612489).

## Reaction sequence 2
Step 1: 1D-myo-Inositol 1,3,4,5-tetrakisphosphate => 1D-myo-Inositol 1,3,4-trisphosphate. 1D-myo-Inositol 1,3,4,5-tetrakisphosphate + H2O <=> 1D-myo-Inositol 1,3,4-trisphosphate + Orthophosphate (R03430, EC 3.1.3.56). Catalysed by inositol polyphosphate 5-phosphatase INPP5A: INPP5A (403937), INPP5K (480647), INPP5J (486360).
Step 2: 1D-myo-Inositol 1,3,4-trisphosphate => D-myo-Inositol 3,4-bisphosphate. 1D-myo-Inositol 1,3,4-trisphosphate + H2O <=> D-myo-Inositol 3,4-bisphosphate + Orthophosphate (R03427, EC 3.1.3.57). Catalysed by inositol polyphosphate 1-phosphatase: INPP1 (478842).
Step 3: D-myo-Inositol 3,4-bisphosphate => 1D-myo-Inositol 3-phosphate. D-myo-Inositol 3,4-bisphosphate + H2O <=> 1D-myo-Inositol 3-phosphate + Orthophosphate (R04372, EC 3.1.3.66). Catalysed by inositol polyphosphate-4-phosphatase: INPP4A (474563), INPP4B (476072).
Step 4: 1D-myo-Inositol 3-phosphate => myo-Inositol. 1D-myo-Inositol 3-phosphate + H2O <=> myo-Inositol + Orthophosphate (R01187, EC 3.1.3.25). Catalysed by myo-inositol-1(or 4)-monophosphatase: IMPA1 (477925), IMPA2 (608801).

## Reaction sequence 3
Step 1: 1D-myo-Inositol 1,3,4-trisphosphate => 1D-myo-Inositol 1,3,4,6-tetrakisphosphate. ATP + 1D-myo-Inositol 1,3,4-trisphosphate <=> ADP + 1D-myo-Inositol 1,3,4,6-tetrakisphosphate (R03429, EC 2.7.1.159). Catalysed by inositol-1,3,4-trisphosphate 5/6-kinase / inositol-tetrakisphosphate 1-kinase: ITPK1 (490591).
Step 2: 1D-myo-Inositol 1,3,4,6-tetrakisphosphate => 1D-myo-Inositol 1,3,4,5,6-pentakisphosphate. ATP + 1D-myo-Inositol 1,3,4,6-tetrakisphosphate <=> ADP + 1D-myo-Inositol 1,3,4,5,6-pentakisphosphate (R03478, EC 2.7.1.140). Catalysed by inositol-polyphosphate multikinase: IPMK (119871453).
Step 3: 1D-myo-Inositol 1,3,4,5,6-pentakisphosphate => Phytic acid. Phytic acid + ADP <=> 1D-myo-Inositol 1,3,4,5,6-pentakisphosphate + ATP (R05202, EC 2.7.1.158). Catalysed by inositol-pentakisphosphate 2-kinase: IPPK (484215).

## Further reactions
  1-Phosphatidyl-D-myo-inositol => Inositol 1-phosphate. 1-Phosphatidyl-D-myo-inositol + H2O <=> Inositol 1-phosphate + 1,2-Diacyl-sn-glycerol (R03332, EC 3.1.4.11). Catalysed by phosphatidylinositol phospholipase C, gamma-1: PLCG1; phosphatidylinositol phospholipase C, delta: PLCD4, PLCD1, PLCD3; phosphatidylinositol phospholipase C, beta: PLCB2, PLCB3, PLCB4, PLCB1; phosphatidylinositol phospholipase C, gamma-2: PLCG2; phosphatidylinositol phospholipase C, epsilon: PLCE1; phosphatidylinositol phospholipase C, zeta: PLCZ1; phosphatidylinositol phospholipase C, eta: PLCH1, PLCH2.
  Inositol 1-phosphate => myo-Inositol. Inositol 1-phosphate + H2O <=> myo-Inositol + Orthophosphate (R01185, EC 3.1.3.25). Catalysed by myo-inositol-1(or 4)-monophosphatase: IMPA1, IMPA2.
  3-Oxopropanoate => Acetyl-CoA. 3-Oxopropanoate + CoA + NAD+ <=> Acetyl-CoA + CO2 + NADH + H+ (R00705, EC 1.2.1.18, 1.2.1.27). Catalysed by malonate-semialdehyde dehydrogenase (acetylating) / methylmalonate-semialdehyde dehydrogenase: ALDH6A1 (490779).
  3-Oxopropanoate => Acetyl-CoA. 3-Oxopropanoate + CoA + NADP+ <=> Acetyl-CoA + CO2 + NADPH + H+ (R00706, EC 1.2.1.18). Catalysed by malonate-semialdehyde dehydrogenase (acetylating) / methylmalonate-semialdehyde dehydrogenase: ALDH6A1.
  Glycerone phosphate => D-Glyceraldehyde 3-phosphate. D-Glyceraldehyde 3-phosphate <=> Glycerone phosphate (R01015, EC 5.3.1.1). Catalysed by triosephosphate isomerase (TIM): TPI1 (477711).
  myo-Inositol => D-Glucuronate. myo-Inositol + Oxygen <=> D-Glucuronate + H2O (R01184, EC 1.13.99.1). Catalysed by inositol oxygenase: MIOX (481189).
  myo-Inositol => 1-Phosphatidyl-D-myo-inositol. CDP-diacylglycerol + myo-Inositol <=> CMP + 1-Phosphatidyl-D-myo-inositol (R01802, EC 2.7.8.11). Catalysed by CDP-diacylglycerol--inositol 3-phosphatidyltransferase: CDIPT (489940).
  1-Phosphatidyl-D-myo-inositol => 1-Phosphatidyl-1D-myo-inositol 3-phosphate. ATP + 1-Phosphatidyl-D-myo-inositol <=> ADP + 1-Phosphatidyl-1D-myo-inositol 3-phosphate (R03362, EC 2.7.1.137, 2.7.1.154). Catalysed by phosphatidylinositol 3-kinase: PIK3C3 (490477); phosphatidylinositol-4-phosphate 3-kinase: PIK3C2G (477681), PIK3C2B (478938), PIK3C2A (485399).
  1-Phosphatidyl-1D-myo-inositol 3-phosphate => 1-Phosphatidyl-D-myo-inositol. 1-Phosphatidyl-1D-myo-inositol 3-phosphate + H2O <=> 1-Phosphatidyl-D-myo-inositol + Orthophosphate (R03363, EC 3.1.3.64, 3.1.3.67). Catalysed by myotubularin: MTM1 (612385); phosphatidylinositol-3,4,5-trisphosphate 3-phosphatase and dual-specificity protein phosphatase PTEN: PTEN (403832).
  Phosphatidylinositol-3,4,5-trisphosphate => 1-Phosphatidyl-D-myo-inositol 4,5-bisphosphate. Phosphatidylinositol-3,4,5-trisphosphate + H2O <=> 1-Phosphatidyl-D-myo-inositol 4,5-bisphosphate + Orthophosphate (R04513, EC 3.1.3.67). Catalysed by phosphatidylinositol-3,4,5-trisphosphate 3-phosphatase and dual-specificity protein phosphatase PTEN: PTEN.
  1-Phosphatidyl-D-myo-inositol 4,5-bisphosphate => 1-Phosphatidyl-1D-myo-inositol 4-phosphate. 1-Phosphatidyl-D-myo-inositol 4,5-bisphosphate + H2O <=> 1-Phosphatidyl-1D-myo-inositol 4-phosphate + Orthophosphate (R04404, EC 3.1.3.36). Catalysed by inositol polyphosphate 5-phosphatase INPP5B/F: INPP5B (100686373), OCRL (492123); inositol polyphosphate 5-phosphatase INPP5E: INPP5E (607443); synaptojanin: SYNJ1 (478403), SYNJ2 (484052).
  1-Phosphatidyl-1D-myo-inositol 4-phosphate => 1-Phosphatidyl-1D-myo-inositol 3,4-bisphosphate. ATP + 1-Phosphatidyl-1D-myo-inositol 4-phosphate <=> ADP + 1-Phosphatidyl-1D-myo-inositol 3,4-bisphosphate (R05795, EC 2.7.1.154). Catalysed by phosphatidylinositol-4-phosphate 3-kinase: PIK3C2G, PIK3C2B, PIK3C2A.
  1-Phosphatidyl-1D-myo-inositol 3,4-bisphosphate => 1-Phosphatidyl-1D-myo-inositol 3-phosphate. 1-Phosphatidyl-1D-myo-inositol 3,4-bisphosphate + H2O <=> 1-Phosphatidyl-1D-myo-inositol 3-phosphate + Orthophosphate (R07299, EC 3.1.3.66). Catalysed by inositol polyphosphate-4-phosphatase: INPP4A, INPP4B.
  1-Phosphatidyl-1D-myo-inositol 3-phosphate => 1-Phosphatidyl-1D-myo-inositol 3,5-bisphosphate. ATP + 1-Phosphatidyl-1D-myo-inositol 3-phosphate <=> ADP + 1-Phosphatidyl-1D-myo-inositol 3,5-bisphosphate (R05802, EC 2.7.1.150). Catalysed by 1-phosphatidylinositol-3-phosphate 5-kinase: PIKFYVE (478890).
  1-Phosphatidyl-1D-myo-inositol 3,5-bisphosphate => 1-Phosphatidyl-1D-myo-inositol 5-phosphate. 1-Phosphatidyl-1D-myo-inositol 3,5-bisphosphate + H2O <=> 1-Phosphatidyl-1D-myo-inositol 5-phosphate + Orthophosphate (R10928, EC 3.1.3.95). Catalysed by myotubularin: MTM1; myotubularin-related protein 1/2: MTMR1 (492211), MTMR2 (606918); myotubularin-related protein 3/4: MTMR3 (100856311), MTMR4 (480570); myotubularin-related protein 6/7/8: MTMR7 (475612), MTMR6 (477336); myotubularin-related protein 14: MTMR14 (484668).
  1-Phosphatidyl-1D-myo-inositol 5-phosphate => 1-Phosphatidyl-D-myo-inositol 4,5-bisphosphate. ATP + 1-Phosphatidyl-1D-myo-inositol 5-phosphate <=> ADP + 1-Phosphatidyl-D-myo-inositol 4,5-bisphosphate (R05803, EC 2.7.1.149). Catalysed by 1-phosphatidylinositol-5-phosphate 4-kinase: PIP4K2C (474417), PIP4K2B (491034), PIP4K2A (608414).
  1-Phosphatidyl-D-myo-inositol 4,5-bisphosphate => Phosphatidylinositol-3,4,5-trisphosphate. ATP + 1-Phosphatidyl-D-myo-inositol 4,5-bisphosphate <=> ADP + Phosphatidylinositol-3,4,5-trisphosphate (R04545, EC 2.7.1.153). Catalysed by phosphatidylinositol-4,5-bisphosphate 3-kinase catalytic subunit alpha/beta/delta: PIK3CB (477085), PIK3CG (483266), PIK3CA (488084), PIK3CD (489644).
  Phosphatidylinositol-3,4,5-trisphosphate => 1-Phosphatidyl-1D-myo-inositol 3,4-bisphosphate. Phosphatidylinositol-3,4,5-trisphosphate + H2O <=> 1-Phosphatidyl-1D-myo-inositol 3,4-bisphosphate + Orthophosphate (R09827, EC 3.1.3.36, 3.1.3.86). Catalysed by inositol polyphosphate 5-phosphatase INPP5B/F: INPP5B, OCRL; phosphatidylinositol-3,4,5-trisphosphate 5-phosphatase 1: INPP5D (100688270); phosphatidylinositol-3,4,5-trisphosphate 5-phosphatase 2: INPPL1 (485209); inositol polyphosphate 5-phosphatase INPP5E: INPP5E; synaptojanin: SYNJ1, SYNJ2.
  1-Phosphatidyl-1D-myo-inositol 3,5-bisphosphate => 1-Phosphatidyl-1D-myo-inositol 3-phosphate. 1-Phosphatidyl-1D-myo-inositol 3,5-bisphosphate + H2O <=> 1-Phosphatidyl-1D-myo-inositol 3-phosphate + Orthophosphate (R12124, EC 3.1.3.-). Catalysed by phosphatidylinositol 3,5-bisphosphate 5-phosphatase: FIG4 (475023).
  1-Phosphatidyl-1D-myo-inositol 4-phosphate => 1-Phosphatidyl-D-myo-inositol. 1-Phosphatidyl-1D-myo-inositol 4-phosphate + H2O <=> 1-Phosphatidyl-D-myo-inositol + Orthophosphate (R11680, EC 3.1.3.-). Catalysed by phosphatidylinositol 4-phosphatase: SACM1L (484795); phosphatidylinositol 4-phosphatase: INPP5F (100856192).
  D-myo-Inositol 1,4,5-trisphosphate => 1D-myo-Inositol 1,4-bisphosphate. D-myo-Inositol 1,4,5-trisphosphate + H2O <=> 1D-myo-Inositol 1,4-bisphosphate + Orthophosphate (R03394, EC 3.1.3.56). Catalysed by inositol polyphosphate 5-phosphatase INPP5A: INPP5A, INPP5K, INPP5J.
  1D-myo-Inositol 1,4-bisphosphate => myo-Inositol 4-phosphate. 1D-myo-Inositol 1,4-bisphosphate + H2O <=> myo-Inositol 4-phosphate + Orthophosphate (R03393, EC 3.1.3.57). Catalysed by inositol polyphosphate 1-phosphatase: INPP1.
  myo-Inositol 4-phosphate => myo-Inositol. myo-Inositol 4-phosphate + H2O <=> myo-Inositol + Orthophosphate (R01186, EC 3.1.3.25). Catalysed by myo-inositol-1(or 4)-monophosphatase: IMPA1, IMPA2.
  D-myo-Inositol 1,4,5-trisphosphate => 1D-myo-Inositol 1,4,5,6-tetrakisphosphate. ATP + D-myo-Inositol 1,4,5-trisphosphate <=> ADP + 1D-myo-Inositol 1,4,5,6-tetrakisphosphate (R05800, EC 2.7.1.151). Catalysed by inositol-polyphosphate multikinase: IPMK.
  1D-myo-Inositol 1,4,5,6-tetrakisphosphate => 1D-myo-Inositol 1,3,4,5,6-pentakisphosphate. ATP + 1D-myo-Inositol 1,4,5,6-tetrakisphosphate <=> ADP + 1D-myo-Inositol 1,3,4,5,6-pentakisphosphate (R05801, EC 2.7.1.151). Catalysed by inositol-polyphosphate multikinase: IPMK.
  1D-myo-Inositol 1,3,4,5-tetrakisphosphate => D-myo-Inositol 1,4,5-trisphosphate. 1D-myo-Inositol 1,3,4,5-tetrakisphosphate + H2O <=> D-myo-Inositol 1,4,5-trisphosphate + Orthophosphate (R03434, EC 3.1.3.62). Catalysed by multiple inositol-polyphosphate phosphatase / 2,3-bisphosphoglycerate 3-phosphatase: MINPP1 (486462).
  1D-myo-Inositol 1,3,4-trisphosphate => 1D-myo-Inositol 1,3,4,5-tetrakisphosphate. ATP + 1D-myo-Inositol 1,3,4-trisphosphate <=> ADP + 1D-myo-Inositol 1,3,4,5-tetrakisphosphate (R03428, EC 2.7.1.159). Catalysed by inositol-1,3,4-trisphosphate 5/6-kinase / inositol-tetrakisphosphate 1-kinase: ITPK1.
  Phytic acid => 1-Diphosinositol pentakisphosphate. ATP + Phytic acid <=> ADP + 1-Diphosinositol pentakisphosphate (R05799, EC 2.7.4.24). Catalysed by inositol-hexakisphosphate/diphosphoinositol-pentakisphosphate 1-kinase: PPIP5K1 (478276), PPIP5K2 (488883).
  1-Diphosinositol pentakisphosphate => 1D-myo-Inositol 1,5-bis(diphosphate) 2,3,4,6-tetrakisphosphate. ATP + 1-Diphosinositol pentakisphosphate <=> ADP + 1D-myo-Inositol 1,5-bis(diphosphate) 2,3,4,6-tetrakisphosphate (R10548, EC 2.7.4.21). Catalysed by inositol-hexakisphosphate 5-kinase: IP6K3 (481747), IP6K1 (484765), IP6K2 (612831).
  Phytic acid => 5-PP-InsP5. ATP + Phytic acid <=> ADP + 5-PP-InsP5 (R09087, EC 2.7.4.21). Catalysed by inositol-hexakisphosphate 5-kinase: IP6K3, IP6K1, IP6K2.
  5-PP-InsP5 => 1D-myo-Inositol 1,5-bis(diphosphate) 2,3,4,6-tetrakisphosphate. ATP + 5-PP-InsP5 <=> ADP + 1D-myo-Inositol 1,5-bis(diphosphate) 2,3,4,6-tetrakisphosphate (R08964, EC 2.7.4.24). Catalysed by inositol-hexakisphosphate/diphosphoinositol-pentakisphosphate 1-kinase: PPIP5K1, PPIP5K2.
  D-myo-Inositol 1,3-bisphosphate => Inositol 1-phosphate. D-myo-Inositol 1,3-bisphosphate + H2O <=> Inositol 1-phosphate + Orthophosphate (R03330, EC 3.1.3.64). Catalysed by myotubularin: MTM1.
  1D-myo-Inositol 3,4,5,6-tetrakisphosphate <=> 1D-myo-Inositol 1,3,4,5,6-pentakisphosphate. ATP + 1D-myo-Inositol 3,4,5,6-tetrakisphosphate <=> ADP + 1D-myo-Inositol 1,3,4,5,6-pentakisphosphate (R03479, EC 2.7.1.134). Catalysed by inositol-1,3,4-trisphosphate 5/6-kinase / inositol-tetrakisphosphate 1-kinase: ITPK1.
  D-Glucose 6-phosphate <=> 1D-myo-Inositol 3-phosphate (R07324, EC 5.5.1.4). Catalysed by myo-inositol-1-phosphate synthase: ISYNA1 (476667).

## Compounds on the reference map, across all species
Acetyl-CoA; D-Glucose 6-phosphate; Glycerone phosphate; D-Glyceraldehyde 3-phosphate; myo-Inositol; D-Glucuronate; 3-Oxopropanoate; D-Tagaturonate; 1,2-Diacyl-sn-glycerol; 2,4,6/3,5-Pentahydroxycyclohexanone; Inositol 1-phosphate; 1-Phosphatidyl-D-myo-inositol; Phytic acid; 1D-myo-Inositol 1,4-bisphosphate; 1D-myo-Inositol 1,3,4-trisphosphate; D-myo-Inositol 1,4,5-trisphosphate; 1D-myo-Inositol 1,3,4,5-tetrakisphosphate; 1-Phosphatidyl-1D-myo-inositol 4-phosphate; 1D-myo-Inositol 1,3,4,5,6-pentakisphosphate; myo-Inositol 4-phosphate; D-Bornesitol; L-Bornesitol; 1D-myo-Inositol 3-phosphate; D-myo-Inositol 1,3-bisphosphate; D-myo-Inositol 3,4-bisphosphate; 3D-3,5/4-Trihydroxycyclohexane-1,2-dione; 1D-myo-Inositol 1,3,4,6-tetrakisphosphate; 1D-myo-Inositol 3,4,5,6-tetrakisphosphate; 1-Phosphatidyl-1D-myo-inositol 3-phosphate; D-myo-Inositol 1,2,4,5,6-pentakisphosphate; Inositol 1,2,3,5,6-pentakisphosphate; 1-Phosphatidyl-D-myo-inositol 4,5-bisphosphate; Phosphatidylinositol-3,4,5-trisphosphate; scyllo-Inositol; 2-Deoxy-5-keto-D-gluconic acid; 2-Deoxy-5-keto-D-gluconic acid 6-phosphate; 1-Phosphatidyl-1D-myo-inositol 3,4-bisphosphate; 1D-myo-Inositol 1,4,5,6-tetrakisphosphate; 1-Phosphatidyl-1D-myo-inositol 3,5-bisphosphate; 1-Phosphatidyl-1D-myo-inositol 5-phosphate; 5-Deoxy-D-glucuronate; CDP-1L-myo-inositol; Bis(1L-myo-inositol)-3,1'-phosphate 1-phosphate; 1D-chiro-Inositol; 1-Keto-D-chiro-inositol; 3-Dehydro-scyllo-inosose; 5-Dehydro-L-gluconate

The pathway described above: Inositol phosphate metabolism - Canis lupus familiaris (dog)
KEGG pathway cfa00562
Class: Metabolism > Carbohydrate metabolism

## Modules complete in this genome
  Inositol phosphate metabolism, PI=> PIP2 => Ins(1,4,5)P3 => Ins(1,3,4,5)P4 (M00130)
  Inositol phosphate metabolism, Ins(1,3,4,5)P4 => Ins(1,3,4)P3 => myo-inositol (M00131)
  Inositol phosphate metabolism, Ins(1,3,4)P3 => phytate (M00132)

## References
  Yoshida K et al. The fifth gene of the iol operon of Bacillus subtilis, iolE, encodes 2-keto-myo-inositol dehydratase. Microbiology 150:571-80 (2004) doi:10.1099/mic.0.26768-0
  Yoshida K et al. myo-Inositol catabolism in Bacillus subtilis. J Biol Chem 283:10415-24 (2008) doi:10.1074/jbc.M708043200
